A KEGG organism pathway
Organism: Crocodylus porosus (Australian saltwater crocodile) (Eukaryotes > Animals > Reptiles > Crocodylia)
Genes are placed on KEGG's reference pathway by orthology. The organism may not use every step.

Interactions and regulation (reference wiring, genes placed by orthology)
  Key: -> activation, -| inhibition, => induced expression, =| repressed expression, --- binding, -+- dissociation, ..> indirect effect, -/- lost interaction, ... state change.
  COL1A2 group (COL1A2, COL4A3, COL4A4, COL4A2, COL4A1, COL4A5, COL4A6, COL6A3, COL6A2, COL6A1, COL9A1, COL9A2, COL9A3, 109323229 [COL2A], 109311199 [COL6A]) -> the complex of ITGB1 + ITGA1
  LAMC1 group (LAMC1, LAMB1, LAMA2, LAMA1, LAMA3, LAMA5, LAMA4, LAMB3, LAMB4, LAMC2, LAMC3) -> the complex of ITGB1 + ITGA1
  COL1A2 group -> the complex of ITGA2 + ITGB1
  LAMC1 group -> the complex of ITGA2 + ITGB1
  FN1 -> the complex of ITGA8 + ITGB1
  VTN -> the complex of ITGA8 + ITGB1
  TNC/TNN/TNR -> the complex of ITGA8 + ITGB1
  the complex of NPNT + FREM1/FREM2 + FRAS1 -> the complex of ITGA8 + ITGB1
  VTN -> the complex of ITGAV + ITGB3
  FN1 -> the complex of ITGAV + ITGB3
  VWF -> the complex of ITGAV + ITGB3
  SPP1 -> the complex of ITGAV + ITGB3
  IBSP -> the complex of ITGAV + ITGB3
  MEPE -> the complex of ITGAV + ITGB3
  COL1A2 group -> CD44
  CD44 is linked to Hyaluronic acid via Hyaluronic acid
  FN1 -> CD44
  LAMC1 group -> CD44
  COL1A2 group -> SDC1/SDC4
  FN1 -> SDC1/SDC4
  CHAD -> the complex of ITGA2 + ITGB1
  LAMC1 group -> the complex of ITGA3 + ITGB1
  RELN -> the complex of ITGA3 + ITGB1
  THBS1 group (THBS1, THBS4, THBS3, COMP, THBS2) -> the complex of ITGA3 + ITGB1
  COL1A2 group -> the complex of ITGA3 + ITGB1
  TNC/TNN/TNR -> the complex of ITGA9 + ITGB1
  SPP1 -> the complex of ITGA9 + ITGB1
  COL1A2 group -> the complex of ITGA9 + ITGB1
  LAMC1 group -> the complex of ITGA9 + ITGB1
  TNC/TNN/TNR -> the complex of ITGAV + ITGB3
  THBS1 group -> the complex of ITGAV + ITGB3
  VTN -> the complex of ITGA2B + ITGB3
  FN1 -> the complex of ITGA2B + ITGB3
  VWF -> the complex of ITGA2B + ITGB3
  THBS1 group -> the complex of ITGA2B + ITGB3
  THBS1 group -> SDC1/SDC4
  TNC/TNN/TNR -> SDC1/SDC4
  LAMC1 group -> SV2C/SV2B/SV2A
  FN1 -> the complex of ITGA3 + ITGB1
  FN1 -> the complex of ITGA4 + ITGB1
  SPP1 -> the complex of ITGA4 + ITGB1
  COL1A2 group -> ITGB1
  COL1A2 group -> the complex of ITGA11 + ITGB1
  FN1 -> the complex of ITGAV + ITGB1
  VTN -> the complex of ITGAV + ITGB5
  IBSP -> the complex of ITGAV + ITGB5
  SPP1 -> the complex of ITGAV + ITGB5
  FN1 -> the complex of ITGB6 + ITGAV
  THBS1 group -> CD36
  VWF -> the complex of GP1BB + 109320507 [GP1BA]
  FN1 -> ITGB1
  LAMC1 group -> the complex of ITGA6 + ITGB1
  SPP1 -> the complex of ITGAV + ITGB1
  VTN -> the complex of ITGAV + ITGB1
  DSPP -> the complex of ITGAV + ITGB1
  TNC/TNN/TNR -> the complex of ITGB6 + ITGAV
  COL1A2 group -> the complex of ITGB8 + ITGAV
  FN1 -> the complex of ITGB8 + ITGAV
  LAMC1 group -> the complex of ITGB8 + ITGAV
  DSPP -> the complex of ITGB6 + ITGAV
  LAMC1 group -> DAG1
  AGRN -> DAG1
  HSPG2 -> DAG1
  THBS1 group -> CD47
  LAMC1 group -> ITGB1
  FN1 -> ITGA4
  VTN -> the complex of ITGB8 + ITGAV
  LAMC1 group -> the complex of ITGB4 + ITGA6
  HMMR is linked to Hyaluronic acid via Hyaluronic acid

Genes
  COL1A2 (109308897): collagen alpha-2(I) chain isoform X1 [K06236]
  109323229: collagen alpha-1(II) chain-like [K19719]
  COL4A3 (109308617): collagen alpha-3(IV) chain [K06237]
  COL4A4 (109308618): collagen alpha-4(IV) chain [K06237]
  COL4A2 (109305483): collagen alpha-2(IV) chain [K06237]
  COL4A1 (109306319): collagen alpha-1(IV) chain [K06237]
  COL4A5 (109313718): collagen alpha-5(IV) chain isoform X1 [K06237]
  COL4A6 (109313720): collagen alpha-6(IV) chain isoform X1 [K06237]
  COL6A3 (109322648): collagen alpha-3(VI) chain isoform X1 [K06238]
  COL6A2 (109322723): collagen alpha-2(VI) chain isoform X1 [K06238]
  COL6A1 (109322751): collagen alpha-1(VI) chain [K06238]
  109311199: collagen alpha-6(VI) chain-like [K06238]
  COL9A1 (109312111): collagen alpha-1(IX) chain [K08131]
  COL9A2 (109318481): collagen alpha-2(IX) chain [K08131]
  COL9A3 (109318829): collagen alpha-3(IX) chain [K08131]
  LAMA2 (109312162): laminin subunit alpha-2 [K05637]
  LAMA1 (109313880): laminin subunit alpha-1 [K05637]
  LAMA3 (109314243): laminin subunit alpha-3 [K06240]
  LAMA5 (109318711): laminin subunit alpha-5 [K06240]
  LAMA4 (109311946): laminin subunit alpha-4 [K06241]
  LAMB1 (109315709): laminin subunit beta-1 [K05636]
  LAMB3 (109317899): laminin subunit beta-3 [K06244]
  LAMB4 (109315712): laminin subunit beta-4 [K06245]
  LAMC1 (109307198): laminin subunit gamma-1 [K05635]
  LAMC2 (109307199): laminin subunit gamma-2 [K06246]
  LAMC3 (109313948): laminin subunit gamma-3 [K06247]
  CHAD (109315029): chondroadherin [K06248]
  RELN (109315739): reelin [K06249; EC 3.4.21.-]
  THBS1 (109320792): thrombospondin-1 [K16857]
  THBS4 (109307991): thrombospondin-4 isoform X1 [K04659]
  THBS3 (109324699): thrombospondin-3 [K04659]
  COMP (109312347): cartilage oligomeric matrix protein [K04659]
  THBS2 (109320024): thrombospondin-2 isoform X1 [K04659]
  FN1 (109322680): fibronectin isoform X1 [K05717]
  SPP1 (109322130): osteopontin isoform X1 [K06250]
  VTN (109317257): vitronectin isoform X1 [K06251]
  TNC (109313853): tenascin isoform X1 [K06252]
  TNN (109307152): tenascin-N isoform X1 [K06252]
  TNR (109307154): tenascin-R [K06252]
  NPNT (109309413): nephronectin [K06824]
  FRAS1 (109324381): extracellular matrix protein FRAS1 isoform X1 [K23379]
  FREM1 (109323291): FRAS1-related extracellular matrix protein 1 [K23380]
  FREM2 (109306573): FRAS1-related extracellular matrix protein 2 [K23380]
  DSPP (109322244): dentin sialophosphoprotein isoform X1 [K23573]
  VWF (109316284): von Willebrand factor isoform X1 [K03900]
  IBSP (109322355): bone sialoprotein 2 [K06253]
  MEPE (109322364): matrix extracellular phosphoglycoprotein isoform X1 [K26442]
  AGRN (109314435): agrin isoform X1 [K06254]
  HSPG2 (109314507): LOW QUALITY PROTEIN: basement membrane-specific heparan sulfate proteoglycan core protein [K06255]
  ITGA1 (109307896): integrin alpha-1 [K06480]
  ITGA2 (109307900): integrin alpha-2 isoform X1 [K06481]
  ITGA2B (109323135): integrin alpha-IIb isoform X1 [K06476]
  ITGA3 (109319000): integrin alpha-3 [K06482]
  ITGA4 (109322850): integrin alpha-4 [K06483]
  ITGA6 (109322928): integrin alpha-6 isoform X1 [K06485]
  ITGA8 (109308352): integrin alpha-8 [K06584]
  ITGA9 (109309838): integrin alpha-9 [K06585]
  ITGA11 (109309210): integrin alpha-11 isoform X1 [K06587]
  ITGAV (109322812): integrin alpha-V [K06487]
  ITGB1 (109305855): integrin beta-1 [K05719]
  ITGB3 (109318975): integrin beta-3 [K06493]
  ITGB4 (109315079): integrin beta-4 isoform X1 [K06525]
  ITGB5 (109322870): integrin beta-5 [K06588]
  ITGB6 (109323033): integrin beta-6 isoform X1 [K06589]
  ITGB8 (109309616): integrin beta-8 isoform X1 [K06591]
  CD44 (109321333): CD44 antigen [K06256]
  SDC1 (109312080): syndecan-1 [K06257]
  SDC4 (109313179): syndecan-4 [K16338]
  SV2C (109308020): synaptic vesicle glycoprotein 2C [K06258]
  SV2B (109309134): synaptic vesicle glycoprotein 2B [K06258]
  SV2A (109324197): synaptic vesicle glycoprotein 2A [K06258]
  CD36 (109315766): platelet glycoprotein 4 isoform X1 [K06259]
  109320507: platelet glycoprotein Ib alpha chain-like [K06261]
  GP1BB (109312772): platelet glycoprotein Ib beta chain [K06262]
  DAG1 (109318324): dystroglycan [K06265]
  CD47 (109305619): leukocyte surface antigen CD47 isoform X1 [K06266]
  HMMR (109309967): hyaluronan mediated motility receptor [K06267]

Compounds on the reference map, across all species
Hyaluronic acid

This pathway is ECM-receptor interaction - Crocodylus porosus (Australian saltwater crocodile).
KEGG pathway cpoo04512
Class: Environmental Information Processing > Signaling molecules and interaction

The extracellular matrix (ECM) consists of a complex mixture of structural and functional macromolecules and serves an important role in tissue and organ morphogenesis and in the maintenance of cell and tissue structure and function. Specific interactions between cells and the ECM are mediated by transmembrane molecules, mainly integrins and perhaps also proteoglycans, CD36, or other cell-surface-associated components. These interactions lead to a direct or indirect control of cellular activities such as adhesion, migration, differentiation, proliferation, and apoptosis. In addition, integrins function as mechanoreceptors and provide a force-transmitting physical link between the ECM and the cytoskeleton. Integrins are a family of glycosylated, heterodimeric transmembrane adhesion receptors that consist of noncovalently bound alpha- and beta-subunits.

Related pathways
  Focal adhesion
